Organism: Chlamydomonas reinhardtii
Source: MapMan bin assignment (PLAZA 5.0)

Dynamin-like protein (1):
- CHLRE_17g724150v5 (uncharacterized protein)

DRP3-recruiting factor (1):
- CHLRE_15g635200v5 (uncharacterized protein)

Peroxisomal fission factor (2):
- CHLRE_12g540500v5 (uncharacterized protein)
- CHLRE_06g263300v5 (uncharacterized protein)

PEX11-repression factor (1):
CHLRE_09g402350v5

MapMan bin: Cell cycle organisation > organelle division > mitochondrion and peroxisome division
Identifier: 13.6.2
Parent bin: Cell cycle organisation > organelle division
Child terms with annotated genes: Cell cycle organisation > organelle division > mitochondrion and peroxisome division > dynamin-like protein (DRP3) (1); Cell cycle organisation > organelle division > mitochondrion and peroxisome division > DRP3-recruiting factor (FIS1) (1); Cell cycle organisation > organelle division > mitochondrion and peroxisome division > peroxisomal fission factor (PEX11) (2); Cell cycle organisation > organelle division > mitochondrion and peroxisome division > PEX11-repression factor (FHA3) (1)
